Nitrogen metabolism in Colwellia mytili KCTC 52417
Subsystem of EMBL GEMs Colwellia mytili KCTC 52417, a genome-scale metabolic model of Colwellia mytili KCTC 52417. It holds 9 reactions and 11 genes.
The model file names no subsystems; reactions are grouped by the subsystem or pathway that their identifiers have in BiGG, VMH, KEGG or MetaCyc, so a group may be only a fragment of its pathway.

1. Allantoinase, EC 3.5.2.5
   Allantoin + H2O => Allantoate + H+  (cytosol)
   Genes: WP_085299042.1 or WP_085300001.1

2. Nitrate reductase (Ubiquinol-8)
   Ubiquinol-8 [cytosol] + Nitrate [periplasm] => Ubiquinone-8 [cytosol] + H2O [periplasm] + Nitrite [periplasm]
   Genes: (WP_085297809.1 and WP_085297810.1 and WP_085297813.1) or (WP_085297809.1 and WP_085297810.1 and WP_085297811.1 and WP_085297812.1 and WP_085297813.1)

3. Nitrate reductase (Menaquinol-8) (periplasm), EC 1.7.99.4
   Menaquinol 8 [cytosol] + Nitrate [periplasm] => Menaquinone 8 [cytosol] + H2O [periplasm] + Nitrite [periplasm]
   Genes: WP_085297809.1 and WP_085297810.1 and WP_085297813.1

4. Nitric oxide dioxygenase, EC 1.14.12.17
   NADH + 2 Nitric oxide + 2 O2 => H+ + NAD+ + 2 Nitrate  (cytosol)
   Genes: WP_085299201.1

5. Ferredoxin-nitrate reductase, EC 1.7.7.2
   2 H+ + Nitrate + 2 Reduced ferredoxin => H2O + Nitrite + 2 Oxidized ferredoxin  (cytosol)
   Genes: WP_085299467.1

6. Nitric oxide dioxygenase, EC 1.14.12.17
   NADPH + 2 Nitric oxide + 2 O2 => H+ + NADP+ + 2 Nitrate  (cytosol)
   Genes: WP_085299201.1

7. Nitric Oxide reductase (cytochrome b) periplasmic
   Menaquinol 8 [cytosol] + 2 Nitric oxide [periplasm] => Menaquinone 8 [cytosol] + H2O [periplasm] + Nitrous oxide [periplasm]
   Genes: WP_085296837.1

8. Tyramine:oxygen oxidoreductase(deaminating)(flavin-containing) (periplasm), EC 1.4.99.4
   H2O + O2 + Tyramine => 4-Hydroxyphenylacetaldehyde + Hydrogen peroxide + Ammonium  (periplasm)

9. Ureidoglycolate hydrolase, EC 3.5.3.19
   2 H+ + H2O + (-)-Ureidoglycolate => CO2 + Glyoxylate + 2 Ammonium  (cytosol)
   Genes: WP_085297000.1

Genes: WP_085299042.1, WP_085300001.1, WP_085299467.1, WP_085297809.1, WP_085297810.1, WP_085297813.1, WP_085297811.1, WP_085297812.1, WP_085299201.1, WP_085296837.1, WP_085297000.1